LOC106326799 targets (part 1 of 2)
Brassica oleracea, PlantRegMap

Genes with the motif in their promoter (3025):
LOC106328042 LOC106343972 LOC106296420 LOC106308811 LOC106340655 LOC106343715 LOC106303096 LOC106336862 LOC106328077 LOC106324149 LOC106315890 LOC106333385 LOC106299887 LOC106310805 LOC106298557 LOC106299696 LOC106305611 LOC106337820 LOC106336791 LOC106325408 LOC106339454 LOC106325026 LOC106342745 LOC106313071 LOC106305364
LOC106341010 LOC106312058 LOC106314392 LOC106302538 LOC106337579 LOC106324142 LOC106336824 LOC106332833 LOC106324550 LOC106307903 LOC106334536 LOC106339465 LOC106333795 LOC106314633 LOC106299367 LOC106314819 LOC106319083 LOC106316251 LOC106294644 LOC106300929 LOC106308689 LOC106343641 LOC106317870 LOC106293256 LOC106297677
LOC106329972 LOC106344034 LOC106315352 LOC106300239 LOC106306603 LOC106306629 LOC106305738 LOC106302819 LOC106335130 LOC106297349 LOC106319461 LOC106345041 LOC106315172 LOC106325306 LOC106312262 LOC106310742 LOC106326469 LOC106313297 LOC106322652 LOC106307116 LOC106328678 LOC106336078 LOC106342413 LOC106305799 LOC106342132
LOC106296662 LOC106335114 LOC106317735 LOC106308733 LOC106324597 LOC106298401 LOC106313601 LOC106310558 LOC106342836 LOC106307177 LOC106293104 LOC106307282 LOC106295884 LOC106303325 LOC106299916 TRNAT-UGU LOC106312722 LOC106292196 LOC106323403 LOC106301334 LOC106334655 LOC106326748 LOC106312286 LOC106303995 LOC106309792
LOC106335163 LOC106328086 LOC106340207 LOC106334691 LOC106331208 LOC106318339 LOC106295181 LOC106296064 LOC106332133 LOC106330169 LOC106306321 LOC106322920 LOC106328850 LOC106342853 LOC106300387 LOC106339959 LOC106341369 LOC106319869 LOC106312354 LOC106330565 LOC106315086 LOC106333672 LOC106343202 LOC106310488 LOC106337492
LOC106344803 LOC106336462 LOC106311809 LOC106301624 LOC106315774 LOC106330937 LOC106312414 LOC106301954 LOC106322778 LOC106337810 LOC106293549 LOC106332433 LOC106328563 LOC106344932 LOC106335317 LOC106296412 LOC106324855 LOC106337471 LOC106298842 LOC106319005 LOC106304532 LOC106306951 LOC106315531 LOC106337055 LOC106318125
LOC106315213 LOC106294784 LOC106295470 LOC106296814 LOC106294301 LOC106334100 LOC106334784 LOC106308698 LOC106298591 LOC106321653 LOC106337967 LOC106330062 LOC106331595 LOC106302927 LOC106333652 LOC106313298 LOC106303467 LOC106333472 LOC106334578 LOC106330262 LOC106324752 LOC106335865 LOC106293105 LOC106309644 LOC106294617
LOC106342323 LOC106315608 LOC106309370 LOC106332818 LOC106298026 LOC106318924 LOC106302554 LOC106340824 LOC106294647 LOC106324755 LOC106330903 LOC106315273 LOC106312656 LOC106297608 LOC106325680 LOC106324742 LOC106329329 LOC106338746 LOC106296931 LOC106321448 LOC106316221 LOC106304033 LOC106329628 LOC106325990 LOC106324943
LOC106327524 LOC106344838 LOC106304266 LOC106322473 LOC106307463 LOC106340103 LOC106292968 LOC106295123 LOC106330590 LOC106340012 LOC106308911 LOC106300080 LOC106297854 LOC106319691 LOC106342068 LOC106320727 LOC106313031 LOC106344572 LOC106300444 LOC106308406 LOC106296001 LOC106334965 LOC106323527 LOC106299135 LOC106329482
LOC106293481 LOC106336771 LOC106337179 LOC106319054 LOC106293057 LOC106292750 LOC106303619 LOC106293587 LOC106299177 LOC106327739 LOC106323598 TRNAA-UGC LOC106333760 LOC106327352 LOC106327465 LOC106321193 LOC106340301 LOC106297908 LOC106308600 LOC106294949 LOC106314207 LOC106327025 LOC106314849 LOC106338535 LOC106300947
LOC106331327 LOC106311286 LOC106297792 LOC106332898 LOC106297925 LOC106299685 LOC106325051 LOC106305750 LOC106319312 LOC106343464 LOC106341405 LOC106321873 LOC106316052 LOC106318757 LOC106292807 LOC106334080 LOC106342603 LOC106320386 LOC106303015 LOC106337382 LOC106320378 LOC106335608 LOC106337638 LOC106336048 LOC106325645
LOC106325872 LOC106332091 LOC106338170 LOC106318969 LOC106330191 LOC106309534 LOC106309221 LOC106313008 LOC106314357 LOC106316088 LOC106295224 LOC106311723 TRNAN-GUU LOC106342184 TRNAW-CCA LOC106326149 LOC106342104 LOC106312745 LOC106315963 LOC106314593 LOC106307185 LOC106342509 LOC106333355 LOC106335653 LOC106295234
LOC106335334 LOC106338802 LOC106342557 LOC106327024 LOC106315000 LOC106339474 LOC106330209 LOC106317575 LOC106294429 LOC106308124 LOC106330991 LOC106322634 LOC106337245 LOC106334233 TRNAR-CCU LOC106325927 LOC106302447 LOC106318404 LOC106306389 LOC106300063 LOC106333286 LOC106312194 LOC106299340 LOC106338227 LOC106333568
LOC106339005 LOC106297351 LOC106306876 LOC106312557 LOC106295195 LOC106296189 LOC106341844 LOC106309142 LOC106325137 LOC106313887 LOC106333716 LOC106307056 LOC106306673 LOC106308708 TRNAG-GCC LOC106298773 LOC106320785 LOC106330758 LOC106300506 LOC106297686 LOC106337287 LOC106341763 LOC106332119 LOC106309924 LOC106344272
LOC106343937 LOC106303145 LOC106293128 LOC106339065 LOC106309871 LOC106329038 LOC106343786 LOC106319333 LOC106328401 LOC106344895 LOC106337970 LOC106296851 LOC106311205 LOC106313381 TRNAC-GCA LOC106318418 LOC106328265 LOC106323308 LOC106310145 LOC106304403 LOC106302432 LOC106319816 LOC106306508 LOC106309639 LOC106326962
LOC106298356 LOC106294136 LOC106312543 LOC106309195 LOC106331970 LOC106320728 LOC106318831 LOC106319189 LOC106336655 LOC106331771 LOC106302306 LOC106311936 LOC106324001 LOC106317722 LOC106296038 LOC106305670 LOC106323370 LOC106323954 LOC106314130 LOC106322793 LOC106324660 LOC106334949 LOC106303323 LOC106330711 LOC106339381
LOC106321192 LOC106320521 LOC106336023 LOC106320214 LOC106301776 LOC106313742 LOC106294889 LOC106331715 LOC106344980 LOC106300740 LOC106339427 LOC106307253 LOC106296202 LOC106309000 LOC106318550 LOC106335949 LOC106321189 LOC106292894 LOC106327341 LOC106299564 LOC106301601 LOC106300179 LOC106295905 LOC106296714 LOC106303866
LOC106329613 LOC106341323 LOC106337610 LOC106313120 LOC106305739 LOC106324600 LOC106298841 LOC106294334 LOC106338193 LOC106307879 LOC106295632 LOC106341904 LOC106293399 LOC106326642 LOC106322828 LOC106338430 LOC106316047 LOC106300523 LOC106307571 LOC106329861 LOC106330048 LOC106296493 LOC106328841 LOC106312666 LOC106333822
LOC106344828 LOC106324450 LOC106341872 LOC106293226 LOC106328308 LOC106336232 LOC106340814 LOC106330747 LOC106334295 LOC106304932 LOC106344252 LOC106339886 LOC106318880 LOC106335297 LOC106312284 LOC106342155 LOC106317042 LOC106337153 LOC106341810 LOC106341802 LOC106318189 LOC106306953 LOC106314923 LOC106344583 LOC106318932
LOC106298286 LOC106344278 LOC106327523 LOC106300609 LOC106312077 LOC106303609 LOC106315982 LOC106327658 LOC106342595 LOC106293846 LOC106313983 LOC106300259 LOC106293612 LOC106343077 TRNAP-UGG LOC106343747 LOC106320188 LOC106312942 LOC106310091 LOC106312984 LOC106315155 LOC106343252 LOC106303683 LOC106329870 LOC106339061
LOC106333801 LOC106308091 LOC106339261 LOC106344776 LOC106339544 LOC106320247 LOC106311587 LOC106320513 LOC106332834 LOC106344662 LOC106343665 LOC106306720 LOC106317828 LOC106333941 LOC106342971 LOC106333034 TRNAQ-UUG LOC106326542 LOC106300460 LOC106341884 LOC106309920 LOC106330856 LOC106307166 LOC106343988 LOC106300248
LOC106316726 LOC106317935 LOC106343078 LOC106327512 LOC106310978 LOC106325187 LOC106338943 LOC106326578 LOC106336919 LOC106315335 LOC106302118 LOC106296315 LOC106342209 LOC106293286 LOC106319001 LOC106307592 LOC106338089 LOC106342154 LOC106327108 LOC106327673 LOC106340068 LOC106335926 LOC106317974 LOC106303183 LOC106332990
LOC106312809 LOC106302982 LOC106301430 LOC106306929 LOC106300531 LOC106341721 LOC106314608 LOC106293573 LOC106298459 LOC106296970 LOC106301216 LOC106301389 LOC106330534 LOC106331635 LOC106308495 LOC106343328 LOC106321745 LOC106294460 LOC106312802 LOC106308427 LOC106303041 LOC106302098 LOC106327762 LOC106312037 LOC106312375
LOC106318477 LOC106311261 LOC106324746 LOC106320353 LOC106319795 TRNAL-CAG LOC106330970 LOC106337067 LOC106317288 LOC106335895 LOC106329101 LOC106301991 LOC106322862 LOC106323259 LOC106305912 LOC106302694 LOC106338851 LOC106313203 LOC106344654 LOC106306705 LOC106317834 LOC106334249 LOC106297547 LOC106317773 LOC106292847
LOC106311162 LOC106292466 LOC106333787 LOC106303921 LOC106331538 LOC106342594 LOC106302678 TRNAH-GUG LOC106310044 LOC106300620 LOC106306213 LOC106308932 LOC106295357 LOC106334126 LOC106308216 LOC106292645 LOC106326671 LOC106303862 LOC106302946 LOC106336251 LOC106292328 LOC106297451 LOC106299869 LOC106330807 LOC106314487
LOC106293072 LOC106333939 LOC106327995 LOC106292166 LOC106293358 LOC106316123 LOC106294428 LOC106328927 LOC106335008 LOC106338217 LOC106330203 LOC106318214 LOC106319794 LOC106342216 LOC106296894 LOC106341490 LOC106300216 LOC106305540 LOC106293952 LOC106327015 LOC106307558 LOC106313756 LOC106310379 LOC106298551 LOC106329285
LOC106302640 LOC106294620 LOC106343770 LOC106337504 LOC106303403 LOC106337773 LOC106308656 LOC106308079 LOC106313415 LOC106343553 LOC106330342 LOC106317991 LOC106297010 LOC106324018 LOC106296682 LOC106300966 LOC106299164 LOC106331772 LOC106312948 LOC106325255 LOC106319513 LOC106334260 LOC106343213 LOC106342019 LOC106332531
LOC106341344 LOC106334811 LOC106309995 LOC106307731 LOC106318035 LOC106296058 LOC106302027 LOC106316057 LOC106340652 LOC106318264 LOC106343921 LOC106309825 LOC106312534 LOC106308346 LOC106309084 LOC106325270 LOC106303258 LOC106294637 LOC106320722 LOC106325249 LOC106317085 LOC106328406 LOC106332776 LOC106312891 LOC106293411
LOC106333863 LOC106327891 LOC106313022 LOC106313448 LOC106326921 LOC106320321 LOC106310016 LOC106317340 LOC106337646 LOC106318521 LOC106330865 LOC106304079 LOC106331875 LOC106307199 LOC106336513 LOC106338595 LOC106344042 LOC106341287 LOC106315501 LOC106337281 LOC106330813 LOC106314315 LOC106321288 LOC106341098 LOC106319281
LOC106306913 LOC106329263 LOC106334147 orf116 LOC106296742 LOC106319038 LOC106305413 LOC106332700 LOC106333744 LOC106320664 LOC106333118 LOC106293409 LOC106341486 LOC106311974 LOC106308513 LOC106308527 LOC106295873 LOC106292756 LOC106322293 LOC106292307 LOC106317063 LOC106308492 LOC106312848 LOC106324333 LOC106302590
LOC106333857 LOC106297702 LOC106335807 LOC106318150 LOC106305162 LOC106313339 LOC106312300 LOC106323916 LOC106311868 LOC106327224 LOC106305637 LOC106340304 LOC106340111 LOC106343259 LOC106292181 LOC106321053 LOC106342159 LOC106325157 LOC106304220 LOC106298938 LOC106313634 LOC106312210 LOC106341096 LOC106329737 LOC106336218
LOC106296375 LOC106307523 LOC106328753 LOC106339737 LOC106325253 LOC106320047 LOC106322843 LOC106304722 LOC106297827 LOC106315092 LOC106340915 LOC106304698 LOC106301587 LOC106325690 LOC106345072 LOC106306808 LOC106318276 LOC106337272 LOC106296435 LOC106341945 LOC106307732 LOC106324247 LOC106339145 LOC106307721 LOC106322447
LOC106342751 LOC106344984 LOC106335087 LOC106311629 LOC106304689 LOC106331598 TRNAK-UUU LOC106311764 LOC106297474 LOC106301863 LOC106319212 LOC106298064 LOC106314043 LOC106344008 LOC106340843 LOC106306026 LOC106295655 LOC106312655 LOC106314172 LOC106335164 LOC106334798 LOC106330692 LOC106309934 LOC106309735 LOC106329473
LOC106305669 LOC106335424 LOC106334865 LOC106311066 LOC106323787 LOC106298665 LOC106306438 LOC106342389 LOC106294402 LOC106315941 LOC106300036 LOC106317394 LOC106303261 LOC106318289 LOC106336010 LOC106339658 LOC106312746 LOC106326218 LOC106341566 LOC106336656 LOC106344618 LOC106313218 LOC106310141 LOC106323112 LOC106295374
LOC106324067 LOC106343709 LOC106305149 LOC106317556 LOC106342113 LOC106320037 LOC106293218 LOC106314077 LOC106320416 LOC106293174 LOC106342494 LOC106309635 LOC106306364 LOC106299493 LOC106343991 LOC106314602 LOC106301166 LOC106344913 LOC106303288 LOC106305263 LOC106333204 LOC106327951 LOC106318054 LOC106296889 LOC106320215
LOC106335672 LOC106297738 LOC106334406 LOC106306170 LOC106317371 LOC106294698 LOC106309026 LOC106311982 LOC106296080 LOC106342463 LOC106327201 LOC106306588 LOC106312453 LOC106335380 LOC106318791 LOC106300423 LOC106332963 LOC106295855 LOC106300806 LOC106328825 LOC106341065 LOC106294764 LOC106299166 LOC106298762 LOC106336724
LOC106307302 LOC106337691 LOC106306804 LOC106313392 LOC106326350 LOC106326793 LOC106344145 LOC106323199 LOC106297991 LOC106300554 LOC106317793 LOC106327497 LOC106309055 LOC106311454 LOC106310185 LOC106307454 LOC106317125 LOC106303574 LOC106330836 LOC106339803 LOC106299666 LOC106299042 LOC106301235 LOC106299219 LOC106336055
LOC106343849 LOC106315633 LOC106293274 LOC106322231 LOC106316786 LOC106316025 LOC106338470 LOC106321620 LOC106321733 LOC106331596 LOC106308819 LOC106313960 LOC106324021 LOC106310875 LOC106331255 LOC106295144 LOC106310003 LOC106306149 LOC106340665 LOC106296588 LOC106335223 LOC106319171 LOC106299727 LOC106317742 LOC106328011
LOC106300497 LOC106292306 LOC106294211 LOC106340252 LOC106331324 LOC106341897 LOC106326494 TRNAR-ACG LOC106330208 LOC106339097 LOC106295494 LOC106312702 LOC106323232 LOC106294592 LOC106304908 LOC106341650 LOC106307554 LOC106318250 LOC106315736 LOC106323885 LOC106338278 LOC106308313 LOC106297036 LOC106304206 LOC106305695
LOC106318231 LOC106327857 LOC106324884 LOC106317000 LOC106318559 LOC106328436 LOC106294720 LOC106295773 LOC106317213 LOC106309579 LOC106323870 LOC106295875 LOC106324358 LOC106296684 LOC106317889 LOC106320572 LOC106338884 LOC106335541 LOC106302604 LOC106317321 LOC106309103 LOC106310319 LOC106333547 LOC106294566 LOC106295244
LOC106341898 LOC106312030 LOC106340557 LOC106308067 LOC106336266 LOC106343872 LOC106300338 LOC106337883 LOC106295912 LOC106332280 LOC106317913 LOC106317633 LOC106292898 LOC106318677 LOC106334304 LOC106338618 LOC106320501 LOC106315174 LOC106339828 LOC106302431 LOC106330862 LOC106301514 LOC106292809 LOC106318595 LOC106341565
LOC106307078 LOC106325651 LOC106340835 LOC106300638 LOC106302533 LOC106294581 LOC106326668 LOC106333337 LOC106340568 LOC106317223 LOC106334152 LOC106334101 LOC106314765 LOC106331629 LOC106294520 LOC106333907 LOC106331388 LOC106315194 LOC106297589 LOC106301840 LOC106324451 LOC106299872 LOC106317224 LOC106328656 LOC106297707
LOC106322841 LOC106328595 LOC106343019 LOC106308157 LOC106317027 LOC106335199 LOC106304190 TRNAT-AGU LOC106313426 LOC106296534 LOC106334624 LOC106309406 LOC106338768 LOC106309178 LOC106314422 LOC106319210 LOC106303308 LOC106334345 LOC106299395 LOC106325120 LOC106344287 TRNAL-AAG LOC106328080 LOC106323774 LOC106320355
LOC106343376 LOC106332285 LOC106324567 LOC106331843 LOC106320254 LOC106340298 LOC106334781 LOC106339355 LOC106338995 LOC106313165 LOC106314960 LOC106336606 LOC106295147 LOC106331579 LOC106325851 LOC106292725 LOC106313691 LOC106297161 LOC106321589 LOC106313718 LOC106337701 LOC106341219 LOC106310242 LOC106305011 LOC106326459
LOC106296843 LOC106315307 LOC106344734 LOC106302443 LOC106300953 LOC106333649 TRNAS-CGA LOC106339696 LOC106328904 LOC106292189 LOC106343864 LOC106318928 LOC106342546 LOC106301050 LOC106334590 LOC106319564 LOC106297381 LOC106319610 LOC106344767 LOC106312263 LOC106315768 LOC106302924 LOC106311547 LOC106293810 LOC106342359
LOC106318320 LOC106310613 LOC106318242 LOC106302016 LOC106335690 LOC106325121 LOC106308739 LOC106297903 LOC106334214 LOC106295593 LOC106307579 LOC106311500 LOC106295218 LOC106329032 LOC106335064 LOC106305740 LOC106330292 LOC106333392 LOC106335936 LOC106302274 trnQ LOC106296043 LOC106315116 LOC106303510 LOC106300842
LOC106323369 LOC106311565 LOC106294104 LOC106314484 LOC106318239 LOC106327135 LOC106330784 LOC106341454 LOC106292473 LOC106308728 LOC106320417 LOC106337808 LOC106296255 LOC106339495 LOC106314026 LOC106302748 LOC106324402 LOC106318540 LOC106326037 LOC106309284 LOC106324173 LOC106315869 LOC106303733 LOC106309802 LOC106292212
LOC106340753 LOC106323608 LOC106318931 LOC106315543 LOC106342199 LOC106328050 LOC106308348 LOC106311364 LOC106307410 LOC106323886 LOC106344775 LOC106338573 LOC106303210 LOC106334090 LOC106292921 LOC106317716 LOC106319298 LOC106327839 LOC106301063 LOC106302791 LOC106300223 LOC106323487 LOC106296881 LOC106328552 LOC106325309
LOC106315394 LOC106307696 LOC106298917 LOC106321471 LOC106339520 LOC106326301 LOC106330920 LOC106339298 LOC106293076 LOC106298796 LOC106319024 LOC106330452 LOC106309992 LOC106331677 LOC106331259 LOC106318979 LOC106321257 LOC106311342 LOC106298505 LOC106302991 LOC106322685 LOC106295853 LOC106342238 LOC106336504 LOC106341986
LOC106293043 LOC106314788 LOC106337979 TRNAA-CGC LOC106342029 LOC106294719 LOC106315406 LOC106295849 LOC106316272 LOC106317412 LOC106342016 LOC106343120 LOC106298298 LOC106294755 LOC106324075 LOC106309809 LOC106339676 LOC106323236 LOC106294753 LOC106307211 LOC106295616 LOC106335775 LOC106303911 LOC106307698 LOC106337797
LOC106307643 LOC106321272 LOC106318354 LOC106295880 LOC106300529 LOC106329921 LOC106343330 LOC106328178 LOC106315379 LOC106302658 LOC106330628 LOC106310634 LOC106321863 LOC106340323 LOC106307948 LOC106341691 LOC106321150 LOC106323163 LOC106293034 LOC106305314 LOC106302707 LOC106329516 LOC106312109 LOC106323425 LOC106338415
LOC106309487 LOC106330455 LOC106335516 LOC106338395 LOC106324465 LOC106331985 LOC106307957 LOC106302775 LOC106304181 LOC106305972 LOC106340150 LOC106315809 LOC106318245 LOC106315232 LOC106329367 LOC106335403 LOC106292190 LOC106339598 LOC106321423 LOC106328135 LOC106335875 LOC106342888 LOC106310156 LOC106313521 LOC106326263
LOC106334935 LOC106327136 LOC106310148 LOC106319492 LOC106339791 LOC106327418 LOC106343166 LOC106302314 LOC106319517 LOC106343003 LOC106339283 LOC106325256 LOC106338850 LOC106299391 LOC106341494 LOC106334212 LOC106308209 LOC106294074 LOC106292444 LOC106344484 LOC106294587 LOC106300453 LOC106299770 LOC106312010 LOC106325736
LOC106317418 LOC106330840 LOC106319781 LOC106292924 LOC106335340 LOC106341171 LOC106304517 LOC106312191 LOC106335486 TRNAA-AGC LOC106296856 LOC106316115 LOC106337447 LOC106323565 LOC106300457 LOC106318962 LOC106331305 LOC106315614 LOC106344443 LOC106330390 LOC106315365 LOC106324213 LOC106320793 LOC106305737 LOC106308424
LOC106330990 LOC106332255 LOC106342587 LOC106306789 TRNAS-GCU LOC106338398 LOC106303872 LOC106298163 LOC106326344 LOC106292768 LOC106318978 LOC106316966 LOC106324745 LOC106323955 LOC106335396 LOC106293495 LOC106308510 LOC106308487 LOC106329269 LOC106300712 LOC106308083 LOC106333358 LOC106310059 LOC106331393 LOC106317865
LOC106292347 LOC106320639 LOC106319683 LOC106318170 LOC106327714 LOC106298204 LOC106326355 LOC106324452 LOC106317284 LOC106304878 LOC106339243 LOC106311794 LOC106308640 LOC106317186 LOC106324506 LOC106300384 LOC106324160 LOC106341348 LOC106313626 LOC106327098 LOC106324811 LOC106341218 LOC106318516 LOC106314637 LOC106328484
LOC106340750 LOC106332835 LOC106344874 LOC106318731 LOC106300241 LOC106307888 LOC106307222 LOC106307756 LOC106308075 LOC106329910 LOC106334987 LOC106308875 LOC106343961 LOC106337587 LOC106310168 LOC106334348 LOC106314338 LOC106293016 TRNAQ-CUG LOC106310384 LOC106317100 LOC106295041 LOC106328914 LOC106303302 LOC106332545
LOC106332915 LOC106302101 LOC106333057 LOC106342099 LOC106303776 LOC106335033 LOC106343741 LOC106297014 LOC106312292 LOC106315878 LOC106319867 LOC106297114 LOC106302855 LOC106312417 LOC106334869 LOC106294957 LOC106329086 LOC106342015 LOC106309707 LOC106296663 LOC106331099 LOC106316835 LOC106293388 LOC106343698 LOC106341015
LOC106292965 LOC106334721 LOC106300029 LOC106328283 LOC106305415 LOC106318235 LOC106316661 LOC106343143 LOC106327820 LOC106335866 LOC106333252 LOC106316208 LOC106332161 LOC106302099 LOC106303656 LOC106344213 LOC106332321 LOC106341773 LOC106332058 LOC106331693 LOC106306143 LOC106302941 LOC106321875 LOC106343370 LOC106315977
LOC106295337 LOC106315744 LOC106325221 LOC106302794 LOC106341601 LOC106304708 LOC106317210 LOC106323439 LOC106325669 LOC106343002 LOC106307491 LOC106312463 LOC106340306 LOC106292705 LOC106333520 LOC106321224 LOC106335244 LOC106300761 LOC106302931 LOC106339888 LOC106301609 LOC106337065 LOC106295493 LOC106314142 LOC106326185
LOC106338901 LOC106317277 LOC106294970 LOC106328432 LOC106303492 LOC106296638 LOC106328544 LOC106314012 LOC106313108 LOC106310538 LOC106336129 LOC106336139 LOC106316631 LOC106315345 LOC106341452 LOC106331768 LOC106334490 LOC106306216 LOC106292235 LOC106335561 LOC106307127 LOC106296875 LOC106319157 LOC106309696 LOC106293451
